L-asparagine biosynthesis in Edolisoma coerulescens

Class: Amino-acid biosynthesis. Proteins placed by automatic annotation (unreviewed entries).

Sub-pathway: L-asparagine from L-aspartate (L-Gln route)
Step 1 of 1: asparagine synthase (glutamine-hydrolyzing) (EC 6.3.5.4). Genes: Asns (EDOCOE_R07228, A0A7K9NFH3)
  L-aspartate + L-glutamine + ATP + H2O = L-asparagine + L-glutamate + AMP + diphosphate + H(+) [RHEA:12228]
